Pathway: Styrene degradation - Acinetobacter lwoffii
KEGG pathway alw00643
Organism: Acinetobacter lwoffii (Prokaryotes > Bacteria > other Gammaproteobacteria > Acinetobacter)
The steps and any description are KEGG's general ones. This genome's genes are matched to them by orthology.
Class: Metabolism > Xenobiotics biodegradation and metabolism

## Reactions
  Acrylamide => Acrylic acid. Acrylic acid + Ammonia <=> Acrylamide + H2O (R05551, EC 3.5.1.4). Catalysed by amidase: FOB21_01170.
  2-Hydroxy-6-oxoocta-2,4,7-trienoate => Acrylic acid + 2-Hydroxy-2,4-pentadienoate. 2-Hydroxy-6-oxoocta-2,4,7-trienoate + H2O <=> 2-Hydroxy-2,4-pentadienoate + Acrylic acid (R05362, EC 3.7.1.9). Catalysed by 2-hydroxymuconate-semialdehyde hydrolase: FOB21_11730.
  2-Phenylacetamide => Phenylacetic acid. 2-Phenylacetamide + H2O <=> Phenylacetic acid + Ammonia (R02540, EC 3.5.1.4). Catalysed by amidase: FOB21_01170.
